Carbohydrate-active enzymes of one genome, by CAZy family (locus or protein name [GenBank protein]).
Glycoside Hydrolases (GH) in 26 proteins; GlycosylTransferases (GT) in 14 proteins; Polysaccharide Lyases (PL) in 4 proteins; Carbohydrate Esterases (CE) in 2 proteins; Carbohydrate-Binding Modules (CBM) in 4 proteins

GH1 (4): MGAS10750_Spy0498 (BglA) [ABF37448.1]; MGAS10750_Spy1178 (bglA2) [ABF38128.1]; MGAS10750_Spy1422 [ABF38372.1]; MGAS10750_Spy1729 (LacG) [ABF38679.1]
GH2 (1): MGAS10750_Spy1413 (LacZ) [ABF38363.1]
GH13 (2): MGAS10750_Spy1775 (DexB) [ABF38725.1]; MGAS10750_Spy1875 (DexS) [ABF38825.1]
GH13+CBM20 (1): MGAS10750_Spy1158 (AmyA) + MGAS10750_Spy1157 [ABF38107.1]
GH18 (1): MGAS10750_Spy1599 (endoS) [ABF38549.1]
GH23 (1): MGAS10750_Spy1018 [ABF37968.1]
GH25 (1): MGAS10750_Spy0519 [ABF37469.1]
GH32 (1): MGAS10750_Spy1602 (ScrB) [ABF38552.1]
GH38 (1): MGAS10750_Spy1426 [ABF38376.1]
GH73 (5): MGAS10750_Spy0620 [ABF37570.1]; MGAS10750_Spy0754 (mur1-1) [ABF37704.1]; MGAS10750_Spy0755 (mur1-2) [ABF37705.1]; MGAS10750_Spy1561 [ABF38511.1]; MGAS10750_Spy0876 [ABF37826.1]
GH77 (1): MGAS10750_Spy1148 (MalM) [ABF38098.1]
GH84 (1): MGAS10750_Spy1423 (hyl) [ABF38373.1]
GH88 (1): MGAS10750_Spy0541 [ABF37491.1]
GH125 (1): MGAS10750_Spy1425 (fragment) [ABF38375.1]
GH170 (1): MGAS10750_Spy1177 (fragment) [ABF38127.1]
GHnc (1): MGAS10750_Spy1279 [ABF38229.1]
GT2 (4): MGAS10750_Spy0433 [ABF37383.1]; MGAS10750_Spy0691 (rgpBc) [ABF37641.1]; MGAS10750_Spy0694 (rgpEc) [ABF37644.1]; MGAS10750_Spy0697 [ABF37647.1]
GT4 (3): MGAS10750_Spy0438 [ABF37388.1]; MGAS10750_Spy0439 [ABF37389.1]; MGAS10750_Spy0690 (rgpAc) [ABF37640.1]
GT28 (1): MGAS10750_Spy1360 (MurG) [ABF38310.1]
GT35 (1): MGAS10750_Spy1147 (GlgP) [ABF38097.1]
GT51 (3): MGAS10750_Spy0089 (pbp1b) [ABF37039.1]; MGAS10750_Spy1464 (pbp1A) [ABF38414.1]; MGAS10750_Spy1847 (pbp2A) [ABF38797.1]
GT81 (1): MGAS10750_Spy0467 [ABF37417.1]
GT119 (1): MGAS10750_Spy0525 (FtsW) [ABF37475.1]
PL8 (1): MGAS10750_Spy0909 (HylA) [ABF37859.1]
PL12 (1): MGAS10750_Spy0537 [ABF37487.1]
PL16 (2): MGAS10750_Spy0615 [ABF37565.1]; MGAS10750_Spy1285 [ABF38235.1]
CE4 (1): MGAS10750_Spy1220 [ABF38170.1]
CE9 (1): MGAS10750_Spy1500 (NagA) (fragment) [ABF38450.1]
CBM34+GH13 (1): MGAS10750_Spy1159 (AmyB) [ABF38109.1]
CBM41+CBM41+CBM48+GH13 (1): MGAS10750_Spy1774 (PulA) [ABF38723.1]

Together, these records describe Streptococcus pyogenes MGAS10750.